Bile acid biosynthesis in Molossus molossus

Class: Lipid metabolism. Proteins placed by automatic annotation (unreviewed entries).

Member: cholesterol 7alpha-monooxygenase (EC 1.14.14.23). Genes: HJG59_003607 (A0A7J8DT85)
  cholesterol + reduced [NADPH--hemoprotein reductase] + O2 = 7alpha-hydroxycholesterol + oxidized [NADPH--hemoprotein reductase] + H2O + H(+) [RHEA:21812]
